# Protein modification > phosphorylation > TKL protein kinase superfamily > RLCK-VIII receptor-like protein kinase families

Organism: Beta vulgaris
Source: MapMan bin assignment (PLAZA 5.0)

Protein modification > phosphorylation > TKL protein kinase superfamily > RLCK-VIII receptor-like protein kinase families > receptor-like protein kinase (RLCK-VIII) (4):
EL10Ac3g06263 EL10Ac3g06312 EL10Ac3g06888 EL10Ac5g12707

Protein modification > phosphorylation > TKL protein kinase superfamily > RLCK-VIII receptor-like protein kinase families > receptor-like protein kinase (RLCK-VIII-sis) (1):
EL10Ac9g22550

Identifier: 18.4.1.38
Parent bin: Protein modification > phosphorylation > TKL protein kinase superfamily
Child terms with annotated genes: Protein modification > phosphorylation > TKL protein kinase superfamily > RLCK-VIII receptor-like protein kinase families > receptor-like protein kinase (RLCK-VIII) (4); Protein modification > phosphorylation > TKL protein kinase superfamily > RLCK-VIII receptor-like protein kinase families > receptor-like protein kinase (RLCK-VIII-sis) (1)
